XMP biosynthesis via de novo pathway in Hoeflea marina

Class: Purine metabolism. Proteins placed by automatic annotation (unreviewed entries).

Sub-pathway: XMP from IMP
Step 1 of 1: IMP dehydrogenase (EC 1.1.1.205). Genes: guaB (DFR52_102219, A0A317PL73)
  IMP + NAD(+) + H2O = XMP + NADH + H(+) [RHEA:11708]
